Biotin biosynthesis in Thauera aromatica K172

Class: Cofactor biosynthesis. Proteins placed by automatic annotation (unreviewed entries).

Sub-pathway: 7,8-diaminononanoate from 8-amino-7-oxononanoate (SAM route)
Step 1 of 1: adenosylmethionine--8-amino-7-oxononanoate transaminase (EC 2.6.1.62). Genes: bioA (Tharo_2037, A0A2R4BNS3)
  (8S)-8-amino-7-oxononanoate + S-adenosyl-L-methionine = S-adenosyl-4-methylsulfanyl-2-oxobutanoate + (7R,8S)-7,8-diammoniononanoate [RHEA:16861]

Sub-pathway: biotin from 7,8-diaminononanoate
Step 1 of 2: dethiobiotin synthase (EC 6.3.3.3). Genes: bioD (Tharo_2041, A0A2R4BNY2)
  (7R,8S)-7,8-diammoniononanoate + CO2 + ATP = (4R,5S)-dethiobiotin + ADP + phosphate + 3 H(+) [RHEA:15805]
Step 2 of 2: biotin synthase (EC 2.8.1.6). Genes: bioB (Tharo_2397, A0A2R4BPZ5)
  (4R,5S)-dethiobiotin + (sulfur carrier)-SH + 2 reduced [2Fe-2S]-[ferredoxin] + 2 S-adenosyl-L-methionine = (sulfur carrier)-H + biotin + 2 5'-deoxyadenosine + 2 L-methionine + 2 oxidized [2Fe-2S]-[ferredoxin] [RHEA:22060]

Not placed at a step:
Member: malonyl-[acyl-carrier protein] O-methyltransferase (EC 2.1.1.197). Genes: bioC (Tharo_2040, A0A2R4BP36), bioC (Tharo_2398, A0A2R4BPM9)
  malonyl-[ACP] + S-adenosyl-L-methionine = malonyl-[ACP] methyl ester + S-adenosyl-L-homocysteine [RHEA:17105]
Member: 8-amino-7-oxononanoate synthase (EC 2.3.1.47). Genes: bioF (Tharo_2038, A0A2R4BNN3)
  6-carboxyhexanoyl-[ACP] + L-alanine + H(+) = (8S)-8-amino-7-oxononanoate + holo-[ACP] + CO2 [RHEA:42288]
